EMBL GEMs Dyella japonica UNC79MFTsu3 2: Nitrogen metabolism
Organism: Dyella japonica UNC79MFTsu3 2
9 reactions and 11 genes.
The model file names no subsystems; reactions are grouped by the subsystem or pathway that their identifiers have in BiGG, VMH, KEGG or MetaCyc, so a group may be only a fragment of its pathway.

- Agmatine + H2O → H+ + Ammonium + N-Carbamoylputrescine in the cytosol. Agmatine deaminase (EC 3.5.3.12), encoded by WP_026636583.1.
- 2 H+ + 2 H2O + N-Carbamoylputrescine → Bicarbonate + Ammonium + Putrescine in the cytosol. N-carbamoylputrescine amidohydrolase, encoded by WP_026636581.1.
- Allantoin + H2O → Allantoate + H+ in the cytosol. Allantoinase (EC 3.5.2.5), encoded by WP_026635266.1.
- CO2 + 5,10-Methylenetetrahydrofolate + NADH + Ammonium → Glycine + NAD+ + 5,6,7,8-Tetrahydrofolate in the cytosol. GLYCL 2 (EC 2.1.2.10), encoded by WP_026635575.1.
- CO2 + H2O ⇌ Carbonic acid in the cytosol. Carboxylic acid dissociation, encoded by WP_026633115.1 or WP_035322036.1 or WP_035322797.1.
- 2 H+ + Nitrate + 2 Reduced ferredoxin → H2O + Nitrite + 2 Oxidized ferredoxin in the cytosol. Ferredoxin-nitrate reductase (EC 1.7.7.2), encoded by WP_026634067.1.
- Ubiquinol-8 [cytosol] + Nitrate [periplasm] → Ubiquinone-8 [cytosol] + H2O [periplasm] + Nitrite [periplasm]. Nitrate reductase (Ubiquinol-8), encoded by WP_026633380.1 and WP_026633381.1 and WP_035322270.1.
- Menaquinol 8 [cytosol] + Nitrate [periplasm] → Menaquinone 8 [cytosol] + H2O [periplasm] + Nitrite [periplasm]. Nitrate reductase (Menaquinol-8) (periplasm) (EC 1.7.99.4), encoded by WP_026633380.1 and WP_026633381.1 and WP_035322270.1.
- 2 H+ + H2O + (-)-Ureidoglycolate → CO2 + Glyoxylate + 2 Ammonium in the cytosol. Ureidoglycolate hydrolase (EC 3.5.3.19), no gene assigned.

Genes: WP_026636583.1, WP_026635266.1, WP_026636581.1, WP_026635575.1, WP_026633115.1, WP_035322036.1, WP_035322797.1, WP_026634067.1, WP_026633380.1, WP_026633381.1, WP_035322270.1